Efferocytosis - Anoplophora glabripennis (Asian longhorned beetle)
KEGG pathway agb04148
Organism: Anoplophora glabripennis (Asian longhorned beetle) (Eukaryotes > Animals > Insects > Coleoptera)
The steps and any description are KEGG's general ones. This genome's genes are matched to them by orthology.
Class: Cellular Processes > Transport and catabolism

Interactions and regulation (reference wiring, genes placed by orthology)
  108912160 [ANO4] changes state to Phosphatidylserine.
  108912962 [XKR4_6_7]/108916752 [XKR4_6_7] changes state to Phosphatidylserine.
  ATP8A binds CDC50.
  ATP8A changes state to Phosphatidylserine.
  108917666 [CALR] binds LRP1.
  LRP1 binds 108905880 [GULP1]/111691520 [GULP1].
  108905880 [GULP1]/111691520 [GULP1] activates Rac1 group (Rac1, Mtl, 108903310 [RAC1], 108903602 [RAC1]).
  hop phosphorylates rl.
  rl activates slbo.
  Dsor1 phosphorylates rl.
  rl indirectly induces expression of SERCA.
  SERCA indirectly inhibits CaMKII.
  CaMKII phosphorylates p38b.
  p38b phosphorylates MAPk-Ak2.
  Crk activates 108914198 [DOCK1] by binding.
  108914198 [DOCK1] activates Rac1 group.
  Ced-12/108917776 [ELMO1] binds 108914198 [DOCK1].
  Rab5 binds Vps8 group (Vps8, Vps11, Vps16A, dor, car).
  Mkp3 inhibits rl.
  NAD+ activates Sirt1.
  Sirt1 activates exd/108915832 [PBX1].
  Vps11 group (Vps11, Vps16A, dor, car, Vps39, lt) binds Rab7.

Genes
  108908184: caspase-1 [K04397; EC 3.4.22.60]
  108908304: caspase-3 [K04397; EC 3.4.22.60]
  108917125: caspase-1 isoform X1 [K04397; EC 3.4.22.60]
  108912710: sphingosine kinase 2 isoform X1 [K04718; EC 2.7.1.91]
  108912192: 85/88 kDa calcium-independent phospholipase A2 isoform X1 [K16343; EC 3.1.1.4]
  108916404: 85/88 kDa calcium-independent phospholipase A2 isoform X1 [K16343; EC 3.1.1.4]
  Tace (108914225): ADAM 17-like protease isoform X1 [K06059; EC 3.4.24.86]
  108903817: disintegrin and metalloproteinase domain-containing protein 10 [K06704; EC 3.4.24.81]
  kuz (108906840): disintegrin and metalloproteinase domain-containing protein 10 isoform X1 [K06704; EC 3.4.24.81]
  sima (108915638): hypoxia-inducible factor 1-alpha isoform X1 [K08268]
  tgo (108912677): aryl hydrocarbon receptor nuclear translocator homolog isoform X1 [K09097]
  hop (108914112): tyrosine-protein kinase hopscotch [K04447; EC 2.7.10.2]
  rl (108917688): mitogen-activated protein kinase 1 [K04371; EC 2.7.11.24]
  slbo (108908663): CCAAT/enhancer-binding protein [K10048]
  usp (108907875): retinoic acid receptor RXR [K08524]
  Dsor1 (108914693): dual specificity mitogen-activated protein kinase kinase dSOR1 [K04368; EC 2.7.12.2]
  108903383: cyclic AMP-responsive element-binding protein 1 isoform X1 [K05870]
  SERCA (108914343): calcium-transporting ATPase sarcoplasmic/endoplasmic reticulum type [K05853; EC 7.2.2.10]
  CaMKII (108910834): calcium/calmodulin-dependent protein kinase type II alpha chain isoform X1 [K04515; EC 2.7.11.17]
  p38b (108912416): mitogen-activated protein kinase 14B [K04441; EC 2.7.11.24]
  MAPk-Ak2 (108917016): MAP kinase-activated protein kinase 2 [K04443; EC 2.7.11.1]
  Mkp3 (108905751): dual specificity protein phosphatase 7 [K04459; EC 3.1.3.16, 3.1.3.48]
  108912160: anoctamin-4-like [K19499]
  108912962: XK-related protein 6 [K26811]
  108916752: XK-related protein 4 [K26811]
  ATP8A (108909013): probable phospholipid-transporting ATPase IA isoform X1 [K14802; EC 7.6.2.1]
  CDC50 (108904292): cell cycle control protein 50A isoform X1 [K26935]
  108908870: focal adhesion kinase 1 isoform X1 [K05725; EC 2.7.10.2]
  Crk (108916486): adapter molecule Crk [K04438]
  Ced-12 (108913254): engulfment and cell motility protein 1 [K12366]
  108917776: engulfment and cell motility protein 1 isoform X1 [K12366]
  108914198: dedicator of cytokinesis protein 1 isoform X1 [K13708]
  108903310: ras-like GTP-binding protein RhoL [K04392]
  108903602: ras-like GTP-binding protein RhoL [K04392]
  Rac1 (108909622): ras-related protein Rac1 [K04392]
  Mtl (108910013): ras-related C3 botulinum toxin substrate 1 [K04392]
  108917666: calreticulin [K08057]
  LRP1 (108908522): low-density lipoprotein receptor-related protein 1 [K04550]
  108905880: PTB domain-containing adapter protein ced-6 isoform X1 [K23285]
  111691520: PTB domain-containing adapter protein ced-6-like [K23285]
  Rab5 (108909727): ras-related protein Rab-5B [K07888]
  Vps8 (108912712): vacuolar protein sorting-associated protein 8 homolog [K20178]
  Vps11 (108914960): vacuolar protein sorting-associated protein 11 homolog [K20179]
  Vps16A (108915209): vacuolar protein sorting-associated protein 16 homolog isoform X1 [K20180]
  dor (108915709): vacuolar protein sorting-associated protein 18 homolog [K20181]
  car (108908853): vacuolar protein sorting-associated protein 33A [K20182]
  Rab14 (108905777): ras-related protein Rab-14 [K07881]
  Vps39 (108915331): vam6/Vps39-like protein [K20183]
  lt (108915055): vacuolar protein sorting-associated protein 41 homolog isoform X1 [K20184]
  Rab7 (108910929): ras-related protein Rab-7a [K07897; EC 3.6.5.2]
  arg (108908370): arginase-1 [K01476; EC 3.5.3.1]
  108915098: ornithine decarboxylase [K01581; EC 4.1.1.17]
  108915103: ornithine decarboxylase 1-like [K01581; EC 4.1.1.17]
  whd (108909887): carnitine O-palmitoyltransferase 1, liver isoform isoform X1 [K08765; EC 2.3.1.21]
  108913187: cytochrome b-c1 complex subunit Rieske, mitochondrial [K00411; EC 7.1.1.8]
  108914419: cytochrome b-c1 complex subunit Rieske, mitochondrial-like [K00411; EC 7.1.1.8]
  Sirt1 (108908273): NAD-dependent protein deacetylase sirtuin-1 [K11411; EC 2.3.1.286]
  exd (108913142): homeobox protein extradenticle [K09355]
  108915832: homeobox protein extradenticle-like [K09355]
  108903638: lipase 3-like [K01052; EC 3.1.1.13]
  108905159: lipase 3-like isoform X2 [K01052; EC 3.1.1.13]
  108905160: lipase 1-like [K01052; EC 3.1.1.13]
  108905171: lipase 3-like isoform X1 [K01052; EC 3.1.1.13]
  108905173: lipase 3-like isoform X1 [K01052; EC 3.1.1.13]
  108905361: lipase 3-like [K01052; EC 3.1.1.13]
  108909210: lipase 3-like [K01052; EC 3.1.1.13]
  108912075: lipase 3 [K01052; EC 3.1.1.13]
  108912287: lipase 3 [K01052; EC 3.1.1.13]
  108912304: lipase 3 [K01052; EC 3.1.1.13]
  108911788: group XV phospholipase A2-like [K06129; EC 3.1.1.5]
  108908804: solute carrier family 2, facilitated glucose transporter member 1 [K07299]
  108915940: tyrosine-protein phosphatase corkscrew isoform X1 [K07293; EC 3.1.3.48]
